L-isoleucine biosynthesis in Microbacterium pygmaeum

Class: Amino-acid biosynthesis. Proteins placed by automatic annotation (unreviewed entries).

Sub-pathway: L-isoleucine from 2-oxobutanoate
Step 1 of 4: acetolactate synthase (EC 2.2.1.6). Genes: SAMN04489810_2181 (A0A1G7ZVB9), SAMN04489810_2182 (A0A1G7ZX02)
  2 pyruvate + H(+) = (2S)-2-acetolactate + CO2 [RHEA:25249]
Step 2 of 4: ketol-acid reductoisomerase (NADP(+)) (EC 1.1.1.86); ketol-acid reductoisomerase [NAD(P)(+)] (EC 1.1.1.383). Genes: ilvC (SAMN04489810_2183, A0A1G7ZVR3)
  (2R)-2,3-dihydroxy-3-methylbutanoate + NADP(+) = (2S)-2-acetolactate + NADPH + H(+) [RHEA:22068]
  (2R,3R)-2,3-dihydroxy-3-methylpentanoate + NADP(+) = (S)-2-ethyl-2-hydroxy-3-oxobutanoate + NADPH + H(+) [RHEA:13493]
Step 3 of 4: dihydroxy-acid dehydratase (EC 4.2.1.9). Genes: ilvD (SAMN04489810_2180, A0A1G7ZVF9)
  (2R,3R)-2,3-dihydroxy-3-methylpentanoate = (S)-3-methyl-2-oxopentanoate + H2O [RHEA:27694]
  (2R)-2,3-dihydroxy-3-methylbutanoate = 3-methyl-2-oxobutanoate + H2O [RHEA:24809]
Step 4 of 4: branched-chain-amino-acid transaminase (EC 2.6.1.42). Genes: SAMN04489810_2192 (A0A1G7ZWR1)
  L-valine + 2-oxoglutarate = 3-methyl-2-oxobutanoate + L-glutamate [RHEA:24813]
  L-isoleucine + 2-oxoglutarate = (S)-3-methyl-2-oxopentanoate + L-glutamate [RHEA:24801]
  L-leucine + 2-oxoglutarate = 4-methyl-2-oxopentanoate + L-glutamate [RHEA:18321]

Not placed at a step:
Other members. Genes: SAMN04489810_1960 (A0A1G7Z7G2)
